MapMan bin: Chromatin organisation > histone chaperone activities > CAF1 histone chaperone complex > component CAF1b/FAS2
Species: Amborella trichopoda
Database: MapMan bin assignment (PLAZA 5.0)
Identifier: 12.2.1.2
Parent bin: Chromatin organisation > histone chaperone activities > CAF1 histone chaperone complex

Genes assigned to this bin (1):
- ATR1136G147
